Agmatine biosynthesis in Luteibacter yeojuensis

Class: Amine and polyamine biosynthesis. Proteins placed by automatic annotation (unreviewed entries).

Sub-pathway: agmatine from L-arginine
Step 1 of 1: arginine decarboxylase (EC 4.1.1.19). Genes: speA (VI08_16765, A0A0F3KB93), speA (HBF32_14790, A0A7X5QWI8)
  L-arginine + H(+) = agmatine + CO2 [RHEA:17641]
